Organism: Citrus sinensis
Source: PlantRegMap
Method: promoter scan with the factor's binding motif, no further support

Genes with the motif in their promoter (317):
orange1.1g045335m.g, orange1.1g007266m.g, orange1.1g023486m.g, orange1.1g012147m.g, orange1.1g034130m.g, orange1.1g021236m.g, orange1.1g003892m.g, orange1.1g034905m.g, orange1.1g032520m.g, orange1.1g023190m.g, orange1.1g016259m.g, orange1.1g003095m.g, orange1.1g043089m.g, orange1.1g034334m.g, orange1.1g012581m.g, orange1.1g038896m.g, orange1.1g010345m.g, orange1.1g014064m.g, orange1.1g034965m.g, orange1.1g011093m.g, orange1.1g045351m.g, orange1.1g037566m.g, orange1.1g008621m.g, orange1.1g022862m.g, orange1.1g004025m.g,
orange1.1g047575m.g, orange1.1g002353m.g, orange1.1g045769m.g, orange1.1g018336m.g, orange1.1g026272m.g, orange1.1g016003m.g, orange1.1g025492m.g, orange1.1g044822m.g, orange1.1g039663m.g, orange1.1g043971m.g, orange1.1g011563m.g, orange1.1g011666m.g, orange1.1g004760m.g, orange1.1g038722m.g, orange1.1g033820m.g, orange1.1g023707m.g, orange1.1g046003m.g, orange1.1g014956m.g, orange1.1g042280m.g, orange1.1g033947m.g, orange1.1g015304m.g, orange1.1g027975m.g, orange1.1g019775m.g, orange1.1g038199m.g, orange1.1g038805m.g,
orange1.1g004374m.g, orange1.1g024422m.g, orange1.1g041633m.g, orange1.1g040324m.g, orange1.1g034711m.g, orange1.1g042212m.g, orange1.1g013114m.g, orange1.1g048221m.g, orange1.1g006427m.g, orange1.1g043540m.g, orange1.1g034519m.g, orange1.1g037610m.g, orange1.1g015454m.g, orange1.1g047771m.g, orange1.1g041580m.g, orange1.1g020754m.g, orange1.1g020905m.g, orange1.1g022992m.g, orange1.1g039519m.g, orange1.1g035912m.g, orange1.1g000906m.g, orange1.1g037296m.g, orange1.1g041980m.g, orange1.1g043004m.g, orange1.1g048118m.g,
orange1.1g039622m.g, orange1.1g036986m.g, orange1.1g048384m.g, orange1.1g045756m.g, orange1.1g029497m.g, orange1.1g032924m.g, orange1.1g039385m.g, orange1.1g009846m.g, orange1.1g029014m.g, orange1.1g036806m.g, orange1.1g002655m.g, orange1.1g048546m.g, orange1.1g043752m.g, orange1.1g039268m.g, orange1.1g040769m.g, orange1.1g040688m.g, orange1.1g029436m.g, orange1.1g027312m.g, orange1.1g012195m.g, orange1.1g040512m.g, orange1.1g040611m.g, orange1.1g038927m.g, orange1.1g020613m.g, orange1.1g041762m.g, orange1.1g007806m.g,
orange1.1g046721m.g, orange1.1g000210m.g, orange1.1g005936m.g, orange1.1g044795m.g, orange1.1g045324m.g, orange1.1g035217m.g, orange1.1g005839m.g, orange1.1g040192m.g, orange1.1g040264m.g, orange1.1g047864m.g, orange1.1g045621m.g, orange1.1g034782m.g, orange1.1g045213m.g, orange1.1g027565m.g, orange1.1g009576m.g, orange1.1g041881m.g, orange1.1g030388m.g, orange1.1g009257m.g, orange1.1g046923m.g, orange1.1g038362m.g, orange1.1g025464m.g, orange1.1g017166m.g, orange1.1g044257m.g, orange1.1g002232m.g, orange1.1g023588m.g,
orange1.1g007197m.g, orange1.1g010901m.g, orange1.1g041188m.g, orange1.1g040572m.g, orange1.1g015940m.g, orange1.1g044704m.g, orange1.1g007850m.g, orange1.1g022448m.g, orange1.1g024023m.g, orange1.1g039343m.g, orange1.1g001767m.g, orange1.1g046771m.g, orange1.1g027772m.g, orange1.1g029549m.g, orange1.1g017515m.g, orange1.1g010119m.g, orange1.1g010586m.g, orange1.1g031420m.g, orange1.1g021381m.g, orange1.1g009039m.g, orange1.1g038423m.g, orange1.1g042686m.g, orange1.1g030143m.g, orange1.1g008470m.g, orange1.1g043249m.g,
orange1.1g045002m.g, orange1.1g038944m.g, orange1.1g043188m.g, orange1.1g028640m.g, orange1.1g019412m.g, orange1.1g045306m.g, orange1.1g025409m.g, orange1.1g037255m.g, orange1.1g008084m.g, orange1.1g001242m.g, orange1.1g036879m.g, orange1.1g021283m.g, orange1.1g046548m.g, orange1.1g031911m.g, orange1.1g039483m.g, orange1.1g016749m.g, orange1.1g021856m.g, orange1.1g046015m.g, orange1.1g014679m.g, orange1.1g010478m.g, orange1.1g040784m.g, orange1.1g022177m.g, orange1.1g015089m.g, orange1.1g013731m.g, orange1.1g014666m.g,
orange1.1g040708m.g, orange1.1g042423m.g, orange1.1g020014m.g, orange1.1g043417m.g, orange1.1g046840m.g, orange1.1g011798m.g, orange1.1g015255m.g, orange1.1g035505m.g, orange1.1g028438m.g, orange1.1g008161m.g, orange1.1g031507m.g, orange1.1g041697m.g, orange1.1g041242m.g, orange1.1g007382m.g, orange1.1g044248m.g, orange1.1g006817m.g, orange1.1g043253m.g, orange1.1g038968m.g, orange1.1g006214m.g, orange1.1g048427m.g, orange1.1g011363m.g, orange1.1g034725m.g, orange1.1g010791m.g, orange1.1g004548m.g, orange1.1g021755m.g,
orange1.1g046120m.g, orange1.1g025469m.g, orange1.1g039087m.g, orange1.1g045842m.g, orange1.1g020171m.g, orange1.1g043029m.g, orange1.1g011775m.g, orange1.1g006234m.g, orange1.1g031361m.g, orange1.1g046006m.g, orange1.1g002681m.g, orange1.1g012423m.g, orange1.1g008214m.g, orange1.1g005001m.g, orange1.1g045430m.g, orange1.1g048314m.g, orange1.1g046132m.g, orange1.1g006525m.g, orange1.1g025719m.g, orange1.1g025261m.g, orange1.1g021156m.g, orange1.1g039518m.g, orange1.1g036337m.g, orange1.1g004301m.g, orange1.1g004245m.g,
orange1.1g007530m.g, orange1.1g009481m.g, orange1.1g018353m.g, orange1.1g044568m.g, orange1.1g001744m.g, orange1.1g001054m.g, orange1.1g014195m.g, orange1.1g018816m.g, orange1.1g034207m.g, orange1.1g045488m.g, orange1.1g026940m.g, orange1.1g005372m.g, orange1.1g027449m.g, orange1.1g042568m.g, orange1.1g030422m.g, orange1.1g015259m.g, orange1.1g043343m.g, orange1.1g046451m.g, orange1.1g047616m.g, orange1.1g042183m.g, orange1.1g030408m.g, orange1.1g019839m.g, orange1.1g029894m.g, orange1.1g010718m.g, orange1.1g042455m.g,
orange1.1g016574m.g, orange1.1g047450m.g, orange1.1g030890m.g, orange1.1g021864m.g, orange1.1g026183m.g, orange1.1g046367m.g, orange1.1g048049m.g, orange1.1g040782m.g, orange1.1g009063m.g, orange1.1g017423m.g, orange1.1g011201m.g, orange1.1g031669m.g, orange1.1g046949m.g, orange1.1g024783m.g, orange1.1g038715m.g, orange1.1g025281m.g, orange1.1g026105m.g, orange1.1g013671m.g, orange1.1g028185m.g, orange1.1g037312m.g, orange1.1g010941m.g, orange1.1g046886m.g, orange1.1g046033m.g, orange1.1g045467m.g, orange1.1g036246m.g,
orange1.1g034010m.g, orange1.1g041329m.g, orange1.1g009402m.g, orange1.1g040742m.g, orange1.1g045503m.g, orange1.1g022253m.g, orange1.1g041994m.g, orange1.1g038408m.g, orange1.1g005920m.g, orange1.1g025867m.g, orange1.1g044738m.g, orange1.1g034434m.g, orange1.1g018617m.g, orange1.1g039118m.g, orange1.1g033771m.g, orange1.1g016312m.g, orange1.1g046997m.g, orange1.1g001780m.g, orange1.1g019027m.g, orange1.1g043064m.g, orange1.1g040777m.g, orange1.1g021217m.g, orange1.1g004560m.g, orange1.1g036491m.g, orange1.1g047074m.g,
orange1.1g012119m.g, orange1.1g029091m.g, orange1.1g033078m.g, orange1.1g019282m.g, orange1.1g023910m.g, orange1.1g009650m.g, orange1.1g034019m.g, orange1.1g000266m.g, orange1.1g017955m.g, orange1.1g036938m.g, orange1.1g033606m.g, orange1.1g029608m.g, orange1.1g009886m.g, orange1.1g041055m.g, orange1.1g034960m.g, orange1.1g019964m.g, orange1.1g028913m.g

Regulon: orange1.1g028094m.g targets
